Organism: Halomonas urmiana. Proteins placed by automatic annotation (unreviewed entries).

Sub-pathway: 2-oxobutanoate from L-threonine
Step 1 of 1: threonine ammonia-lyase (EC 4.3.1.19). Genes: ilvA (FEI13_00815, A0A5R8MN22)
  L-threonine = 2-oxobutanoate + NH4(+) [RHEA:22108]

Sub-pathway: L-isoleucine from 2-oxobutanoate
Step 1 of 4: acetolactate synthase (EC 2.2.1.6). Genes: ilvN (FEI13_11605, A0A5R8MFU1), FEI13_11600 (A0A5R8MFY0)
  2 pyruvate + H(+) = (2S)-2-acetolactate + CO2 [RHEA:25249]
Step 2 of 4: ketol-acid reductoisomerase (NADP(+)) (EC 1.1.1.86); ketol-acid reductoisomerase [NAD(P)(+)] (EC 1.1.1.383). Genes: ilvC (FEI13_11615, A0A5R8MFY1)
  (2R)-2,3-dihydroxy-3-methylbutanoate + NADP(+) = (2S)-2-acetolactate + NADPH + H(+) [RHEA:22068]
  (2R,3R)-2,3-dihydroxy-3-methylpentanoate + NADP(+) = (S)-2-ethyl-2-hydroxy-3-oxobutanoate + NADPH + H(+) [RHEA:13493]
Step 3 of 4: dihydroxy-acid dehydratase (EC 4.2.1.9). Genes: ilvD (FEI13_13160, A0A5R8MEJ9)
  (2R)-2,3-dihydroxy-3-methylbutanoate = 3-methyl-2-oxobutanoate + H2O [RHEA:24809]
  (2R,3R)-2,3-dihydroxy-3-methylpentanoate = (S)-3-methyl-2-oxopentanoate + H2O [RHEA:27694]
Step 3 of 4: dihydroxy-acid dehydratase (EC 4.2.1.9). Genes: ilvD (FEI13_03155, A0A5R8MLR6)
  (2R,3R)-2,3-dihydroxy-3-methylpentanoate = (S)-3-methyl-2-oxopentanoate + H2O [RHEA:27694]
  (2R)-2,3-dihydroxy-3-methylbutanoate = 3-methyl-2-oxobutanoate + H2O [RHEA:24809]
Step 4 of 4: branched-chain-amino-acid transaminase (EC 2.6.1.42). Genes: FEI13_11830 (A0A5R8MFB2)
  L-leucine + 2-oxoglutarate = 4-methyl-2-oxopentanoate + L-glutamate [RHEA:18321]
  L-isoleucine + 2-oxoglutarate = (S)-3-methyl-2-oxopentanoate + L-glutamate [RHEA:24801]
  L-valine + 2-oxoglutarate = 3-methyl-2-oxobutanoate + L-glutamate [RHEA:24813]

Pathway: L-isoleucine biosynthesis (amino-acid biosynthesis) in Halomonas urmiana.
